L-threonine degradation via oxydo-reductase pathway in Thermococcus barophilus MP

Class: Amino-acid degradation. Proteins placed by automatic annotation (unreviewed entries).

Sub-pathway: glycine from L-threonine
Step 1 of 2: L-threonine 3-dehydrogenase (EC 1.1.1.103). Genes: tdh (TERMP_00404, F0LJ35)
  L-threonine + NAD(+) = (2S)-2-amino-3-oxobutanoate + NADH + H(+) [RHEA:13161]
